Photosynthesis > photophosphorylation > photosystem I > assembly and maintenance > assembly factor (HCF101)
Lotus japonicus, MapMan bin assignment (MapMan store resource 543)

Identifier: 1.1.4.3.1
Parent bin: Photosynthesis > photophosphorylation > photosystem I > assembly and maintenance

Genes assigned to this bin (1):
- lotjagi2g1v0212500
